AGORA2 Mycoplasma pneumoniae M129 B7: Peptide metabolism
Organism: Mycoplasma pneumoniae M129 B7
18 reactions and 4 genes.
Reactions are grouped by the subsystem they have in other AGORA2 strains.

1. Hydrolysis of L-alanyl-L-aspartate (ALAASP1c), EC 3.4.11.23
   L-alanyl-L-aspartate + H2O <-> L-alanine + L-aspartate  (cytoplasm)
   Genes: map or C985_RS01080 or C985_RS03290 or C985_RS02710

2. Hydrolysis of L-alanyl-L-glutamine (ALAGLN1c), EC 3.4.11.23
   L-alanyl-L-glutamine + H2O <-> L-alanine + L-glutamine  (cytoplasm)
   Genes: C985_RS01080 or map or C985_RS03290 or C985_RS02710

3. Hydrolysis of L-alanyl-L-glutamate (ALAGLU1c), EC 3.4.11.23
   L-alanyl-L-glutamate + H2O <-> L-alanine + L-glutamate  (cytoplasm)
   Genes: map or C985_RS01080 or C985_RS03290 or C985_RS02710

4. Hydrolysis of L-alanylglycine (ALAGLY1c), EC 3.4.11.23
   L-alanylglycine + H2O <-> L-alanine + Glycine  (cytoplasm)
   Genes: C985_RS01080 or map or C985_RS03290 or C985_RS02710

5. Hydrolysis of L-alanyl-L-histidine (ALAHIS1c), EC 3.4.11.23
   L-alanyl-L-histidine + H2O <-> L-alanine + L-histidine  (cytoplasm)
   Genes: map or C985_RS01080 or C985_RS03290 or C985_RS02710

6. Hydrolysis of L-alanyl-L-leucine (ALALEU1c), EC 3.4.11.23
   L-alanyl-L-leucine + H2O <-> L-alanine + L-leucine  (cytoplasm)
   Genes: C985_RS01080 or map or C985_RS03290 or C985_RS02710

7. Hydrolysis of L-alanyl-L-threonine (ALATHR1c), EC 3.4.11.23
   L-alanyl-L-threonine + H2O <-> L-alanine + L-threonine  (cytoplasm)
   Genes: map or C985_RS01080 or C985_RS03290 or C985_RS02710

8. Hydrolysis of L-methionyl-L-alanine (METALA1c), EC 3.4.11.23
   H2O + L-methionyl-L-alanine <-> L-alanine + L-methionine  (cytoplasm)
   Genes: map or C985_RS01080 or C985_RS03290 or C985_RS02710

9. Hydrolysis of Glycyl-L-methionine (GLYMET1c), EC 3.4.11.23
   Glycyl-L-methionine + H2O <-> Glycine + L-methionine  (cytoplasm)
   Genes: C985_RS01080 or map or C985_RS03290 or C985_RS02710

10. Hydrolysis of Glycyl-L-asparagine (GLYASN1c), EC 3.4.11.23
   Glycyl-L-asparagine + H2O <-> L-asparagine + Glycine  (cytoplasm)
   Genes: C985_RS01080 or map or C985_RS03290 or C985_RS02710

11. Hydrolysis of Glycyl-L-aspartate (GLYASP1c), EC 3.4.11.23
   Glycyl-L-aspartate + H2O <-> L-aspartate + Glycine  (cytoplasm)
   Genes: C985_RS01080 or map or C985_RS03290 or C985_RS02710

12. Hydrolysis of Glycyl-L-glutamine (GLYGLN1c), EC 3.4.11.23
   Glycyl-L-glutamine + H2O <-> L-glutamine + Glycine  (cytoplasm)
   Genes: map or C985_RS01080 or C985_RS03290 or C985_RS02710

13. Hydrolysis of Glycyl-L-glutamate (GLYGLU1c), EC 3.4.11.23
   Glycyl-L-glutamate + H2O <-> L-glutamate + Glycine  (cytoplasm)
   Genes: C985_RS01080 or map or C985_RS03290 or C985_RS02710

14. Hydrolysis of Glycylleucine (GLYLEUHYDROc), EC 3.4.11.2
   Glycylleucine + H2O <-> Glycine + L-leucine  (cytoplasm)
   Genes: map or C985_RS01080 or C985_RS03290 or C985_RS02710

15. Hydrolysis of Glycylphenylalanine (GLYPHEHYc), EC 3.4.11.2
   Glycylphenylalanine + H2O <-> Glycine + L-phenylalanine  (cytoplasm)
   Genes: map or C985_RS01080 or C985_RS03290 or C985_RS02710

16. Hydrolysis of Prolylglycine (GLYPROPRO1c), EC 3.4.13.18
   Glycylproline + H2O <-> Glycine + L-proline  (cytoplasm)
   Genes: C985_RS01080 or map or C985_RS03290 or C985_RS02710

17. Hydrolysis of Glycyl-L-tyrosine (GLYTYR1c), EC 3.4.11.23
   Glycyl-L-tyrosine + H2O <-> Glycine + L-tyrosine  (cytoplasm)
   Genes: map or C985_RS01080 or C985_RS03290 or C985_RS02710

18. Gly-Cys aminopeptidase (AMPTASEGC)
   Gly-Cys + H2O -> L-cysteine + Glycine  (cytoplasm)
   Genes: map or C985_RS01080 or C985_RS03290 or C985_RS02710

Genes: map, C985_RS01080, C985_RS03290, C985_RS02710